SRF and miRs in smooth muscle differentiation and proliferation
Organism: Sus scrofa. WikiPathways WP1991.
This pathway was inferred from Homo sapiens pathway WP1991.gpml (WP1991_r117830) with a 88.0% conversion rate.
Classified as: microRNA pathway; smooth muscle cell neural crest derived; smooth muscle myoblast

Smooth muscle cells exhibit a unique plasticity, in that they are able to oscillate between proliferative and more quiescent, differentiated states. These two states are determined, in part, by a network of transcription factors, including Klf-4, Elk-1 and serum response factor (SRF), that regulate expression of genes controlling smooth muscle cell status. Two smooth muscle-enriched, co-transcribed microRNAs (miRNAs), miR-143 and miR-145, cooperatively target this transcription factor network to promote smooth muscle cell differentiation. miR-145 also acts in a positive feed-foward regulatory loop to enhance expression of the smooth muscle regulator, Myocardin (Myocd), which cooperates with SRF to activate transcription of miR-143/145. Conversely, the cardiac and skeletal muscle-enriched miRNA, miR-133, which is also under transcriptional control of both SRF and Mef2C, acts in a negative feed-back loop to decrease SRF translation. Other miRNAs, including miR-214 and miR-199a, also target SRF, limiting its activity in specific cell types.

How the pathway is wired (the order is not curated; it follows the arrows of the diagram):
1. NKX2-5 -> MIR145 (PMID 19578358)
2. NKX2-5 -> MIR143 (PMID 19578358)
3. MIR145 stimulates MYOCD (PMID 19578358)
4. MIR145 -| KLF4 (PMID 19578358)
5. MIR145 -| CAMK2D (PMID 19578358)
6. MIR145 -| ELK1 (PMID 21473868)
7. MYOCD -> MYOCD [nucleus]
8. KLF4 -| MYOCD (PMID 19578358)
9. KLF4 -> KLF4 [nucleus]
10. KLF4 [nucleus] binds SRF [nucleus]
11. CAMK2D -> [Smooth Muscle Proliferation] [nucleus] (dashed line; PMID 19578358)
12. CAMK2D -| [Smooth Muscle Differentiation] [nucleus] (dashed line; PMID 19578358)
13. ELK1 -> ELK1 [nucleus]
14. ELK1 [nucleus] binds SRF [nucleus]
15. MIR143 -| ELK1 (PMID 19578358)
16. (KLF4, SRF) -> [Smooth Muscle Proliferation] [nucleus] (PMID 19578358)
17. (KLF4, SRF) -| [Smooth Muscle Differentiation] [nucleus] (PMID 19578358)
18. (ELK1, SRF) -> [Smooth Muscle Proliferation] [nucleus] (PMID 19578358)
19. (ELK1, SRF) -| [Smooth Muscle Differentiation] [nucleus] (PMID 19578358)
20. (SRF, MYOCD) -> MIR143 (PMID 19578358)
21. (SRF, MYOCD) -> [Smooth Muscle Differentiation] [nucleus] (PMID 19578358)
22. (MIR199A1, MIR214) -> ELK1 (PMID 21473868)
23. MIR199A1 -| SRF (PMID 21473868)
24. SRF -> SRF [nucleus]
25. SRF -> (MIR133A2, MIR133A1) (PMID 19015276)
26. SRF [nucleus] -> MIR145 (PMID 19578358)
27. SRF [nucleus] binds MYOCD [nucleus]
28. (MIR133A2, MIR133A1) -| SRF (PMID 19015276)
29. (MIR133A2, MIR133A1) -| CCND2 (PMID 19015276)
30. CCND2 -> [Smooth Muscle Proliferation] [nucleus] (dashed line; PMID 19015276)
31. MIR214 -| SRF (PMID 21473868)
32. (MEF2D, MEF2A, MEF2B, MEF2C) -> (MIR133A2, MIR133A1) (PMID 19015276)

Members (17): MIR143, CAMK2D, MYOCD, KLF4, SRF, MIR199A1, MEF2D, MIR214, NKX2-5, MIR133A2, CCND2, MIR145, ELK1, MIR133A1, MEF2A, MEF2B, MEF2C

Linked pathways: Smooth Muscle Proliferation; Smooth Muscle Differentiation
Diagram labels: Mechanism Unknown; Nucleus; Cytoplasm
References:
- Liu N et al. (2008) microRNA-133a regulates cardiomyocyte proliferation and suppresses smooth muscle gene expression in the heart. Genes Dev. PMID 19015276
- Park C et al. (2011) SRF-Dependent microRNAs Regulate Gastrointestinal Smooth Muscle Cell Phenotypes. Gastroenterology. PMID 21473868
- Cordes KR et al. (2009) miR-145 and miR-143 regulate smooth muscle cell fate and plasticity. Nature. PMID 19578358